Tricarboxylic acid cycle in Streptomyces finlayi

Class: Carbohydrate metabolism. Proteins placed by automatic annotation (unreviewed entries).

Sub-pathway: isocitrate from oxaloacetate
Step 1 of 2: citrate synthase (unknown stereospecificity) (EC 2.3.3.16); citrate (Si)-synthase (EC 2.3.3.1). Genes: F0344_23660 (A0A7G7BPD9)
  oxaloacetate + acetyl-CoA + H2O = citrate + CoA + H(+) [RHEA:16845]
Step 2 of 2: aconitate hydratase (EC 4.2.1.3). Genes: acnA (F0344_05645, A0A7G7BFP5)
  citrate = D-threo-isocitrate [RHEA:10336]

Sub-pathway: succinyl-CoA from 2-oxoglutarate (dehydrogenase route)
Step 1 of 1: dihydrolipoyllysine-residue succinyltransferase (EC 2.3.1.61); oxoglutarate dehydrogenase (succinyl-transferring) (EC 1.2.4.2); 2-oxoglutarate decarboxylase (EC 4.1.1.71); 2-hydroxy-3-oxoadipate synthase (EC 2.2.1.5). Genes: F0344_10440 (A0A7G7BI13)
  N(6)-[(R)-dihydrolipoyl]-L-lysyl-[protein] + succinyl-CoA = N(6)-[(R)-S(8)-succinyldihydrolipoyl]-L-lysyl-[protein] + CoA [RHEA:15213]
  N(6)-[(R)-lipoyl]-L-lysyl-[protein] + 2-oxoglutarate + H(+) = N(6)-[(R)-S(8)-succinyldihydrolipoyl]-L-lysyl-[protein] + CO2 [RHEA:12188]
  2-oxoglutarate + H(+) = succinate semialdehyde + CO2 [RHEA:10524]
  glyoxylate + 2-oxoglutarate + H(+) = 2-hydroxy-3-oxoadipate + CO2 [RHEA:14341]

Sub-pathway: succinate from succinyl-CoA (ligase route)
Step 1 of 1: succinate--CoA ligase (ADP-forming) (EC 6.2.1.5); succinate--CoA ligase (GDP-forming) (EC 6.2.1.4). Genes: sucD (F0344_13380, A0A7G7BJG5), sucC (F0344_13385, A0A7G7BJG6)
  succinate + ATP + CoA = succinyl-CoA + ADP + phosphate [RHEA:17661]
  GTP + succinate + CoA = succinyl-CoA + GDP + phosphate [RHEA:22120]

Sub-pathway: fumarate from succinate (eukaryal route)
Step 1 of 1: succinate dehydrogenase (EC 1.3.5.1). Genes: F0344_13210 (A0A7G7BJD4)
  a quinone + succinate = fumarate + a quinol [RHEA:40523]

Sub-pathway: (S)-malate from fumarate
Step 1 of 1: fumarate hydratase (EC 4.2.1.2). Genes: fumC (F0344_11865, A0A7G7BIP6)
  (S)-malate = fumarate + H2O [RHEA:12460]

Not placed at a step:
Other members. Genes: F0344_14820 (A0A7G7BK66)
